# Arginine and proline metabolism - Rhizobium favelukesii
KEGG pathway rhl00330
Organism: Rhizobium favelukesii (Prokaryotes > Bacteria > Alphaproteobacteria > Rhizobium)
Derived from the reference map by orthology, which does not show that the pathway is active here.
Class: Metabolism > Amino acid metabolism

Proline biosynthesis, glutamate => proline (module M00015, complete in this genome):
(1) L-Glutamate => L-Glutamyl 5-phosphate. ATP + L-Glutamate <=> ADP + L-Glutamyl 5-phosphate (R00239, EC 2.7.2.11). Catalysed by glutamate 5-kinase: proB (LPU83_4131).
(2) L-Glutamyl 5-phosphate => L-Glutamate 5-semialdehyde. L-Glutamate 5-semialdehyde + Orthophosphate + NADP+ <=> L-Glutamyl 5-phosphate + NADPH + H+ (R03313, EC 1.2.1.41). Catalysed by glutamate-5-semialdehyde dehydrogenase: proA (LPU83_4130).
(3) L-Glutamate 5-semialdehyde <=> (S)-1-Pyrroline-5-carboxylate. L-Glutamate 5-semialdehyde <=> (S)-1-Pyrroline-5-carboxylate + H2O (R03314). Non-enzymatic.
(4) (S)-1-Pyrroline-5-carboxylate <=> L-Proline. L-Proline + NADP+ <=> (S)-1-Pyrroline-5-carboxylate + NADPH + H+ (R01251, EC 1.5.1.2). Catalysed by pyrroline-5-carboxylate reductase: proC (LPU83_2911), LPU83_pLPU83d1582.

Polyamine biosynthesis, arginine => ornithine => putrescine (module M00134, complete in this genome):
(1) L-Arginine => L-Ornithine. L-Arginine + H2O <=> L-Ornithine + Urea (R00551, EC 3.5.3.1). Catalysed by arginase: argI (LPU83_3885).
(2) L-Ornithine => Putrescine. L-Ornithine <=> Putrescine + CO2 (R00670, EC 4.1.1.17). Catalysed by ornithine decarboxylase: speF (LPU83_3638), speF (LPU83_pLPU83c0132).

Proline degradation, proline => glutamate (module M00970, complete in this genome):
(1) L-Proline => (S)-1-Pyrroline-5-carboxylate. L-Proline + Quinone <=> (S)-1-Pyrroline-5-carboxylate + Hydroquinone (R01253, EC 1.5.5.2). Catalysed by RHH-type transcriptional regulator, proline utilization regulon repressor / proline dehydrogenase / delta 1-pyrroline-5-carboxylate dehydrogenase: putA (LPU83_pLPU83d1781).
(2) (S)-1-Pyrroline-5-carboxylate <=> L-Glutamate 5-semialdehyde. L-Glutamate 5-semialdehyde <=> (S)-1-Pyrroline-5-carboxylate + H2O (R03314). Non-enzymatic.
(3) L-Glutamate 5-semialdehyde => L-Glutamate. L-Glutamate 5-semialdehyde + NADP+ + H2O <=> L-Glutamate + NADPH + H+ (R13148, EC 1.2.1.88). Catalysed by RHH-type transcriptional regulator, proline utilization regulon repressor / proline dehydrogenase / delta 1-pyrroline-5-carboxylate dehydrogenase: putA.

Proline metabolism (module M00972, partly present):
(1) L-Ornithine <=> L-Glutamate 5-semialdehyde. L-Ornithine + 2-Oxoglutarate <=> L-Glutamate 5-semialdehyde + L-Glutamate (R00667, EC 2.6.1.13). Catalysed by ornithine--oxo-acid transaminase: rocD (LPU83_3886).
(2) L-Glutamate 5-semialdehyde <=> (S)-1-Pyrroline-5-carboxylate. L-Glutamate 5-semialdehyde <=> (S)-1-Pyrroline-5-carboxylate + H2O (R03314). Non-enzymatic.
(3) (S)-1-Pyrroline-5-carboxylate <=> L-Proline. L-Proline + NAD+ <=> (S)-1-Pyrroline-5-carboxylate + NADH + H+ (R01248, EC 1.5.1.2). Catalysed by pyrroline-5-carboxylate reductase: proC, LPU83_pLPU83d1582. Alternatively: Reaction R01251 (proC, LPU83_pLPU83d1582), as in step 4 of module M00015.
(4) L-Proline => (S)-1-Pyrroline-5-carboxylate. Reaction R01253 (putA), as in step 1 of module M00970.

GABA biosynthesis, prokaryotes, putrescine => GABA (module M00136, partly present):
(1) Putrescine => gamma-L-Glutamylputrescine. Reaction R07414. No gene is listed for this step.
(2) gamma-L-Glutamylputrescine => gamma-Glutamyl-gamma-aminobutyraldehyde. gamma-L-Glutamylputrescine + H2O + Oxygen <=> gamma-Glutamyl-gamma-aminobutyraldehyde + Ammonia + Hydrogen peroxide (R07415, EC 1.4.3.-). Catalysed by gamma-glutamylputrescine oxidase: ordL (LPU83_0844).
(3) gamma-Glutamyl-gamma-aminobutyraldehyde => 4-(L-gamma-Glutamylamino)butanoate. gamma-Glutamyl-gamma-aminobutyraldehyde + NAD+ + H2O <=> 4-(L-gamma-Glutamylamino)butanoate + NADH + H+ (R07417, EC 1.2.1.99). Catalysed by 4-(gamma-glutamylamino)butanal dehydrogenase: dhaL (LPU83_1791). Alternatively: gamma-Glutamyl-gamma-aminobutyraldehyde + NADP+ + H2O <=> 4-(L-gamma-Glutamylamino)butanoate + NADPH + H+ (R07418, EC 1.2.1.99). Catalysed by 4-(gamma-glutamylamino)butanal dehydrogenase: dhaL.
(4) 4-(L-gamma-Glutamylamino)butanoate => 4-Aminobutanoate. Reaction R07419. No gene is listed for this step.

GABA biosynthesis, eukaryotes, putrescine => GABA (module M00135, partly present):
(1) Putrescine => N-Acetylputrescine. Reaction R01156. No gene is listed for this step.
(2) N-Acetylputrescine => N4-Acetylaminobutanal. N-Acetylputrescine + H2O + Oxygen <=> N4-Acetylaminobutanal + Ammonia + Hydrogen peroxide (R04025, EC 1.4.3.4). Catalysed by monoamine oxidase: LPU83_pLPU83c0448.
(3) N4-Acetylaminobutanal => 4-Acetamidobutanoate. N4-Acetylaminobutanal + NAD+ + H2O <=> 4-Acetamidobutanoate + NADH + H+ (R05050, EC 1.2.1.3). Catalysed by aldehyde dehydrogenase (NAD+): LPU83_pLPU83c0179, LPU83_pLPU83d0719, LPU83_pLPU83d0736, LPU83_pLPU83d1679.
(4) 4-Acetamidobutanoate => 4-Aminobutanoate. Reaction R01987. No gene is listed for this step.

Further reactions:
* Agmatine => Putrescine. Agmatine + H2O <=> Putrescine + Urea (R01157, EC 3.5.3.11). Catalysed by agmatinase: speB (LPU83_1620).
* 4-Guanidinobutanamide => 4-Guanidinobutanoate. 4-Guanidinobutanamide + H2O <=> 4-Guanidinobutanoate + Ammonia (R03180, EC 3.5.1.4). Catalysed by amidase: gatA (LPU83_pLPU83c0215).
* 4-Aminobutyraldehyde => 4-Aminobutanoate. 4-Aminobutyraldehyde + NADP+ + H2O <=> 4-Aminobutanoate + NADPH + H+ (R01986, EC 1.2.1.3). Catalysed by aldehyde dehydrogenase (NAD+): LPU83_pLPU83c0179, LPU83_pLPU83d0719, LPU83_pLPU83d0736, LPU83_pLPU83d1679.
* 4-Aminobutyraldehyde => 4-Aminobutanoate. 4-Aminobutyraldehyde + NAD+ + H2O <=> 4-Aminobutanoate + NADH + H+ (R02549, EC 1.2.1.19, 1.2.1.3). Catalysed by aldehyde dehydrogenase (NAD+): LPU83_pLPU83c0179, LPU83_pLPU83d0719, LPU83_pLPU83d0736, LPU83_pLPU83d1679; aminobutyraldehyde dehydrogenase: LPU83_3694.
* Putrescine => 4-Aminobutyraldehyde. Putrescine + Pyruvate <=> 4-Aminobutyraldehyde + L-Alanine (R08714, EC 2.6.1.113). Catalysed by putrescine---pyruvate transaminase: bioA1 (LPU83_1289).
* Creatinine <=> Creatine. Creatinine + H2O <=> Creatine (R01884, EC 3.5.2.10). Catalysed by creatinine amidohydrolase: LPU83_3630, LPU83_pLPU83c0707.
* Creatinine => N-Methylhydantoin. Creatinine + H2O <=> N-Methylhydantoin + Ammonia (R02922, EC 3.5.4.21). Catalysed by cytosine/creatinine deaminase: codA1 (LPU83_pLPU83c0051), codA3 (LPU83_pLPU83c0211), codA5 (LPU83_pLPU83c0712), LPU83_pLPU83d0408.
* N-Methylhydantoin <=> N-Carbamoylsarcosine. ATP + N-Methylhydantoin + 2 H2O <=> ADP + Orthophosphate + N-Carbamoylsarcosine (R03187, EC 3.5.2.14). Catalysed by N-methylhydantoinase A: LPU83_pLPU83d0740; N-methylhydantoinase B: hyub1 (LPU83_pLPU83d0738).
* L-Glutamate 5-semialdehyde => L-Glutamate. L-Glutamate 5-semialdehyde + NAD+ + H2O <=> L-Glutamate + NADH + H+ (R00245, EC 1.2.1.88). Catalysed by RHH-type transcriptional regulator, proline utilization regulon repressor / proline dehydrogenase / delta 1-pyrroline-5-carboxylate dehydrogenase: putA.
* (S)-1-Pyrroline-5-carboxylate => L-Glutamate. (S)-1-Pyrroline-5-carboxylate + NAD+ + 2 H2O <=> L-Glutamate + NADH + H+ (R00707, EC 1.2.1.88). Catalysed by RHH-type transcriptional regulator, proline utilization regulon repressor / proline dehydrogenase / delta 1-pyrroline-5-carboxylate dehydrogenase: putA.
* L-1-Pyrroline-3-hydroxy-5-carboxylate => Hydroxyproline. Hydroxyproline + NAD+ <=> L-1-Pyrroline-3-hydroxy-5-carboxylate + NADH + H+ (R03291, EC 1.5.1.2). Catalysed by pyrroline-5-carboxylate reductase: proC, LPU83_pLPU83d1582.
* L-1-Pyrroline-3-hydroxy-5-carboxylate => Hydroxyproline. Hydroxyproline + NADP+ <=> L-1-Pyrroline-3-hydroxy-5-carboxylate + NADPH + H+ (R03293, EC 1.5.1.2). Catalysed by pyrroline-5-carboxylate reductase: proC, LPU83_pLPU83d1582.
* L-4-Hydroxyglutamate semialdehyde => L-erythro-4-Hydroxyglutamate. L-erythro-4-Hydroxyglutamate + NADH + H+ <=> L-4-Hydroxyglutamate semialdehyde + NAD+ + H2O (R05051, EC 1.2.1.88). Catalysed by RHH-type transcriptional regulator, proline utilization regulon repressor / proline dehydrogenase / delta 1-pyrroline-5-carboxylate dehydrogenase: putA.
* L-erythro-4-Hydroxyglutamate => (4R)-4-Hydroxy-2-oxoglutarate. L-erythro-4-Hydroxyglutamate + 2-Oxoglutarate <=> (4R)-4-Hydroxy-2-oxoglutarate + L-Glutamate (R05052, EC 2.6.1.1). Catalysed by aspartate aminotransferase: aatA (LPU83_2893), aatB (LPU83_pLPU83d0022), aatA (LPU83_pLPU83d1524); aspartate aminotransferase: tyrB (LPU83_pLPU83c0648), tyrB (LPU83_pLPU83d0478).
* L-erythro-4-Hydroxyglutamate => (4R)-4-Hydroxy-2-oxoglutarate. D-Aspartate + (4R)-4-Hydroxy-2-oxoglutarate <=> Oxaloacetate + L-erythro-4-Hydroxyglutamate (R05053, EC 2.6.1.21). Catalysed by D-alanine transaminase: dat (LPU83_2540).
* L-1-Pyrroline-3-hydroxy-5-carboxylate => L-erythro-4-Hydroxyglutamate. L-1-Pyrroline-3-hydroxy-5-carboxylate + NAD+ + 2 H2O <=> L-erythro-4-Hydroxyglutamate + NADH + H+ (R04444, EC 1.2.1.88). Catalysed by RHH-type transcriptional regulator, proline utilization regulon repressor / proline dehydrogenase / delta 1-pyrroline-5-carboxylate dehydrogenase: putA.
* L-1-Pyrroline-3-hydroxy-5-carboxylate => L-erythro-4-Hydroxyglutamate. L-1-Pyrroline-3-hydroxy-5-carboxylate + NADP+ + 2 H2O <=> L-erythro-4-Hydroxyglutamate + NADPH + H+ (R04445, EC 1.2.1.88). Catalysed by RHH-type transcriptional regulator, proline utilization regulon repressor / proline dehydrogenase / delta 1-pyrroline-5-carboxylate dehydrogenase: putA.
* L-Ornithine <=> L-Proline. L-Ornithine <=> L-Proline + Ammonia (R00671, EC 4.3.1.12). Catalysed by ornithine cyclodeaminase: arcB (LPU83_pLPU83c0744).
* Peptide => L-Proline. Peptide + H2O <=> L-Proline + Peptide (R00135, EC 3.4.11.5). Catalysed by proline iminopeptidase: pip1 (LPU83_1373), pip3 (LPU83_2390), LPU83_pLPU83d1221.
* trans-3-Hydroxy-L-proline => 1-Pyrroline-2-carboxylate. trans-3-Hydroxy-L-proline <=> 1-Pyrroline-2-carboxylate + H2O (R04374, EC 4.2.1.77). Catalysed by trans-L-3-hydroxyproline dehydratase: LPU83_0080.
* cis-3-Hydroxy-L-proline => 1-Pyrroline-2-carboxylate. cis-3-Hydroxy-L-proline <=> 1-Pyrroline-2-carboxylate + H2O (R11625, EC 4.2.1.171). Catalysed by cis-L-3-hydroxyproline dehydratase: LPU83_0079.

Modules complete in this genome:
* Polyamine biosynthesis, arginine => ornithine => putrescine (M00134)
* Proline biosynthesis, glutamate => proline (M00015)
* Proline degradation, proline => glutamate (M00970)
